EMBL GEMs Tropicimonas isoalkanivorans DSM 19548: Reactions with no subsystem
Organism: Tropicimonas isoalkanivorans DSM 19548
22 reactions and 19 genes.

- NAD+ + 1-Propanol <-> H+ + NADH + Propanal in the cytosol. Alcohol dehydrogenase (propanol) (EC 1.1.1.202), encoded by WP_093358554.1 or WP_093360245.1.
- Arsenate + Reduced thioredoxin -> Arsenite + H2O + Oxidized thioredoxin in the cytosol. Arsenate reductase (thioredoxin) (EC 1.20.4.4), encoded by WP_093361670.1.
- 4-Carboxymuconolactone -> CO2 + H+ + 5-Oxo-4,5-dihydrofuran-2-acetate in the cytosol. 4 carboxymuconolactone decarboxylase (EC 4.1.1.44), encoded by WP_093363063.1.
- (S)-3-Hydroxydodecanoyl-CoA <-> H2O + Trans Dodec 2 enoyl CoA in the cytosol. 3 hydroxyacyl CoA dehydratase  3 hydroxydodecanoyl CoA, encoded by WP_093360257.1 or WP_093362393.1.
- Glutaredoxin (oxidized) + 2 Reduced glutathione -> Glutaredoxin (reduced) + Oxidized glutathione in the cytosol. Glutaredoxin reductase (EC 1.8.4.2), encoded by WP_093359136.1 or WP_093361469.1.
- 2 Reduced glutathione + S-Sulfo-L-cysteine <-> L-Cysteine + Oxidized glutathione + H+ + Sulfite in the cytosol. SCYSSL, no gene assigned.
- 0.000215957 10-Formyltetrahydrofolate + 0.497466 L-Alanine + 0.000215957 S-Adenosyl-L-methionine + 0.286451 L-Arginine + 0.233442 L-Asparagine + 0.233442 L-Aspartate + 52.4155 ATP + 0.00504062 Calcium + 0.00504062 Chloride + 0.000557809 CoA + 9.68419e-05 Co2+ + 0.129292 CTP + 0.000686609 Cu2+ + 0.0886878 L-Cysteine + 0.0253397 DATP + 0.0261638 DCTP + 0.0261638 DGTP + 0.0253397 DTTP + 0.000215957 FAD + 0.00650293 Fe2+ + 0.00756142 Fe3+ + 0.254849 L-Glutamine + 0.254849 L-Glutamate + 0.59329 Glycine + 0.208303 GTP + 47.0666 H2O + 0.0917461 L-Histidine + 0.281354 L-Isoleucine + 0.189029 Potassium + 0.436303 L-Leucine + 0.332324 L-Lysine + 0.148832 L-Methionine + 0.00840103 Magnesium + 0.000215957 5,10-Methylenetetrahydrofolate + 0.000669178 Mn2+ + 9.68419e-05 Menaquinol 8 + 0.00177318 NAD+ + 0.000432883 NADP+ + 0.179414 L-Phenylalanine + 0.214074 L-Proline + 0.000215957 Pyridoxal 5'-phosphate + 0.000215957 Riboflavin + 0.208977 L-Serine + 0.004201 Sulfate + 0.000215957 5,6,7,8-Tetrahydrofolate + 0.000215957 Thiamine diphosphate + 0.245675 L-Threonine + 0.0550478 L-Tryptophan + 0.133541 L-Tyrosine + 0.0968419 Undecaprenyl-diphospho-N-acetylmuramoyl-(N-acetylglucosamine)-L-ala-D-glu-meso-2,6-diaminopimeloyl-D-ala-D-ala + 0.139553 UTP + 0.409798 L-Valine + 0.000330231 Zinc -> 52.2462 ADP + 52.2462 H+ + 52.242 Phosphate + 0.749462 Diphosphate in the cytosol. Biomass reaction, no gene assigned.
- Oxidized glutathione + 2 H2O <-> 2 Reduced glutathione + Hydrogen peroxide in the extracellular space. Glutathione peroxidase, encoded by WP_093359310.1.
- Acetoacetyl-CoA + H+ + NADH <-> NAD+ + S 3 Hydroxybutyryl CoA in the cytosol. 3 hydroxyacyl CoA dehydrogenase  acetoacetyl CoA, encoded by WP_093362321.1 or WP_093362956.1.
- S 3 Hydroxybutyryl CoA <-> Crotonoyl-CoA + H2O in the cytosol. 3 hydroxyacyl CoA dehydratase  3 hydroxybutanoyl CoA, encoded by WP_093360257.1 or WP_093362393.1.
- 3-Oxohexanoyl-CoA + CoA -> Acetyl-CoA + Butanoyl-CoA in the cytosol. 3-ketoacyl-CoA thiolase (EC 2.3.1.9), encoded by WP_093362955.1.
- CoA + Pyruvate + Ferredoxin (oxidized form 4:2) <-> Acetyl-CoA + CO2 + H+ + Ferredoxin (reduced form 4:2) in the cytosol. Pyruvate synthase, encoded by WP_093360945.1.
- H+ + NADH + 2 NADP+ + Ferredoxin (reduced form 4:2) -> NAD+ + 2 NADPH + Ferredoxin (oxidized form 4:2) in the cytosol. Ferredoxin : nadp reductase, encoded by WP_093362948.1.
- 3-Oxooctanoyl-CoA + CoA -> Acetyl-CoA + Hexanoyl-CoA (n-C6:0CoA) in the cytosol. 3-ketoacyl-CoA thiolase (EC 2.3.1.9), encoded by WP_093362955.1.
- 3-Oxodecanoyl-CoA + CoA -> Acetyl-CoA + Octanoyl-CoA (n-C8:0CoA) in the cytosol. 3-ketoacyl-CoA thiolase (EC 2.3.1.9), encoded by WP_093362955.1.
- 3-Oxododecanoyl-CoA + CoA -> Acetyl-CoA + Decanoyl-CoA (n-C10:0CoA) in the cytosol. 3-ketoacyl-CoA thiolase (EC 2.3.1.9), encoded by WP_093362955.1.
- 3-Oxotetradecanoyl-CoA + CoA -> Acetyl-CoA + Dodecanoyl-CoA (n-C12:0CoA) in the cytosol. 3-ketoacyl-CoA thiolase (EC 2.3.1.9), encoded by WP_093362955.1.
- 3-Oxohexadecanoyl-CoA + CoA -> Acetyl-CoA + Tetradecanoyl-CoA (n-C14:0CoA) in the cytosol. 3-ketoacyl-CoA thiolase (EC 2.3.1.9), encoded by WP_093362955.1.
- H+ + NADH + O2 -> Hydrogen peroxide + NAD+ in the cytosol. NADH oxidase (EC 1.6.3.3), encoded by WP_093358542.1 and WP_093359373.1.
- 3-Phospho-D-glyceroyl phosphate + ADP <-> 3-Phospho-D-glycerate + ATP in the cytosol. Phosphoglycerate kinase, encoded by WP_093359226.1.
- L-Glutamate + N-Succinyl-2-L-amino-6-oxoheptanedioate -> 2-Oxoglutarate + N-Succinyl-LL-2,6-diaminoheptanedioate in the cytosol. Succinyldiaminopimelate transaminase (EC 2.6.1.17), encoded by WP_093360454.1.
- D-Fructose -> D-Glucose in the cytosol. Xylose isomerase (EC 5.3.1.5), encoded by WP_093359921.1.

Genes: WP_093358554.1, WP_093360245.1, WP_093361670.1, WP_093363063.1, WP_093360257.1, WP_093362393.1, WP_093362948.1, WP_093359136.1, WP_093361469.1, WP_093359310.1, WP_093362321.1, WP_093362956.1, WP_093362955.1, WP_093358542.1, WP_093359373.1, WP_093359226.1, WP_093360945.1, WP_093360454.1, WP_093359921.1